D-ribose degradation in Paracoccus sigandri

Class: Carbohydrate metabolism. Proteins placed by automatic annotation (unreviewed entries).

Sub-pathway: D-ribose 5-phosphate from beta-D-ribopyranose
Step 2 of 2: ribokinase (EC 2.7.1.15). Genes: rbsK (D3P05_05305, A0A419AA43)
  D-ribose + ATP = D-ribose 5-phosphate + ADP + H(+) [RHEA:13697]
